Organism: Homo sapiens
Evidence: text mining, prediction, high-throughput screens or automatic expansion of pathway diagrams; not curated as such by hand

Text-mined or predicted regulation:
- Transcription factors without a cited paper, each regulates transcription of [this gene product]: EGR1, STAT1 [PAZAR, DoRothEA confidence D]; EP300, NANOG [ENCODE-distal]

Target: ARHGAP9
Identifier: Q9BRR9
Protein name: Rho GTPase-activating protein 9